A KEGG organism pathway
Organism: Treponema pallidum subsp. pallidum Nichols (Prokaryotes > Bacteria > Spirochaetota > Treponema)
The steps and any description are KEGG's general ones. This genome's genes are matched to them by orthology.
Only part of this genome's gene assignments is listed here.

Genes:
* secA (TPANIC_0379): preprotein translocase subunit SecA [K03070; EC 7.4.2.8]
* secD (TPANIC_0410): preprotein translocase subunit SecD [K03072]
* secE (TPANIC_0235): preprotein translocase subunit SecE [K03073]
* secF (TPANIC_0411): preprotein translocase subunit SecF [K03074]
* secY (TPANIC_0208): preprotein translocase subunit SecY [K03076]
* ffh (TPANIC_0416): signal recognition particle subunit SRP54 [K03106; EC 3.6.5.4]
* ftsY (TPANIC_0578): fused signal recognition particle receptor [K03110]
* yajC (TPANIC_0409a): preprotein translocase subunit YajC [K03210]
* oxaA (TPANIC_0949): YidC/Oxa1 family membrane protein insertase [K03217]

The pathway described above: Bacterial secretion system - Treponema pallidum subsp. pallidum Nichols
KEGG pathway tpw03070
Class: Environmental Information Processing > Membrane transport
